Organism: Thermococcus sibiricus MM 739. Proteins placed by automatic annotation (unreviewed entries).

Sub-pathway: N(1)-(5-phospho-D-ribosyl)glycinamide from 5-phospho-alpha-D-ribose 1-diphosphate
Step 1 of 2: amidophosphoribosyltransferase (EC 2.4.2.14). Genes: purF (TSIB_0066, C6A0I9)
  5-phospho-beta-D-ribosylamine + L-glutamate + diphosphate = 5-phospho-alpha-D-ribose 1-diphosphate + L-glutamine + H2O [RHEA:14905]
Step 2 of 2: phosphoribosylamine--glycine ligase (EC 6.3.4.13). Genes: purD (TSIB_0060, C6A0I4)
  5-phospho-beta-D-ribosylamine + glycine + ATP = N(1)-(5-phospho-beta-D-ribosyl)glycinamide + ADP + phosphate + H(+) [RHEA:17453]

Sub-pathway: N(2)-formyl-N(1)-(5-phospho-D-ribosyl)glycinamide from N(1)-(5-phospho-D-ribosyl)glycinamide (formate route)
Step 1 of 1: phosphoribosylglycinamide formyltransferase 2 (EC 6.3.1.21). Genes: purT (TSIB_0063, C6A0I6)
  N(1)-(5-phospho-beta-D-ribosyl)glycinamide + formate + ATP = N(2)-formyl-N(1)-(5-phospho-beta-D-ribosyl)glycinamide + ADP + phosphate + H(+) [RHEA:24829]

Sub-pathway: 5-amino-1-(5-phospho-D-ribosyl)imidazole from N(2)-formyl-N(1)-(5-phospho-D-ribosyl)glycinamide
Step 1 of 2: phosphoribosylformylglycinamidine synthase (EC 6.3.5.3). Genes: purS (TSIB_0058, C6A0I2)
  N(2)-formyl-N(1)-(5-phospho-beta-D-ribosyl)glycinamide + L-glutamine + ATP + H2O = 2-formamido-N(1)-(5-O-phospho-beta-D-ribosyl)acetamidine + L-glutamate + ADP + phosphate + H(+) [RHEA:17129]
Step 1 of 2: phosphoribosylformylglycinamidine synthase (EC 6.3.5.3); glutaminase (EC 3.5.1.2). Genes: purQ (TSIB_0057, C6A0I1)
  N(2)-formyl-N(1)-(5-phospho-beta-D-ribosyl)glycinamide + L-glutamine + ATP + H2O = 2-formamido-N(1)-(5-O-phospho-beta-D-ribosyl)acetamidine + L-glutamate + ADP + phosphate + H(+) [RHEA:17129]
  L-glutamine + H2O = L-glutamate + NH4(+) [RHEA:15889]
Step 2 of 2: phosphoribosylformylglycinamidine cyclo-ligase (EC 6.3.3.1). Genes: purM (TSIB_0064, C6A0I7)
  2-formamido-N(1)-(5-O-phospho-beta-D-ribosyl)acetamidine + ATP = 5-amino-1-(5-phospho-beta-D-ribosyl)imidazole + ADP + phosphate + H(+) [RHEA:23032]

Sub-pathway: 5-amino-1-(5-phospho-D-ribosyl)imidazole-4-carboxylate from 5-amino-1-(5-phospho-D-ribosyl)imidazole (N5-CAIR route)
Step 1 of 2: 5-(carboxyamino)imidazole ribonucleotide synthase (EC 6.3.4.18). Genes: purK (TSIB_1869, C5ZZT7)
  5-amino-1-(5-phospho-beta-D-ribosyl)imidazole + hydrogencarbonate + ATP = 5-carboxyamino-1-(5-phospho-D-ribosyl)imidazole + ADP + phosphate + 2 H(+) [RHEA:19317]
Step 2 of 2: 5-(carboxyamino)imidazole ribonucleotide mutase (EC 5.4.99.18). Genes: purE (TSIB_1870, C5ZZT8)
  5-carboxyamino-1-(5-phospho-D-ribosyl)imidazole + H(+) = 5-amino-1-(5-phospho-D-ribosyl)imidazole-4-carboxylate [RHEA:13193]

Sub-pathway: 5-amino-1-(5-phospho-D-ribosyl)imidazole-4-carboxamide from 5-amino-1-(5-phospho-D-ribosyl)imidazole-4-carboxylate
Step 2 of 2: adenylosuccinate lyase (EC 4.3.2.2). Genes: TSIB_1198 (C6A3Q7)
  N(6)-(1,2-dicarboxyethyl)-AMP = fumarate + AMP [RHEA:16853]
  (2S)-2-[5-amino-1-(5-phospho-beta-D-ribosyl)imidazole-4-carboxamido]succinate = 5-amino-1-(5-phospho-beta-D-ribosyl)imidazole-4-carboxamide + fumarate [RHEA:23920]

Sub-pathway: 5-formamido-1-(5-phospho-D-ribosyl)imidazole-4-carboxamide from 5-amino-1-(5-phospho-D-ribosyl)imidazole-4-carboxamide (formate route)
Step 1 of 1: formate--phosphoribosylaminoimidazolecarboxamide ligase (EC 6.3.4.23). Genes: purP (TSIB_0049, C6A0H5)
  5-amino-1-(5-phospho-beta-D-ribosyl)imidazole-4-carboxamide + formate + ATP = 5-formamido-1-(5-phospho-D-ribosyl)imidazole-4-carboxamide + ADP + phosphate [RHEA:24836]

Pathway: IMP biosynthesis via de novo pathway (purine metabolism) in Thermococcus sibiricus MM 739.
